Organism: Galdieria sulphuraria. Proteins placed by automatic annotation (unreviewed entries).

Sub-pathway: sn-glycerol 3-phosphate from glycerol
Step 1 of 1: glycerol kinase (EC 2.7.1.30). Genes: Gasu_03170 (M2XRV6)
  glycerol + ATP = sn-glycerol 3-phosphate + ADP + H(+) [RHEA:21644]

Pathway: glycerol degradation via glycerol kinase pathway (polyol metabolism) in Galdieria sulphuraria.
